Calvin cycle in Oryza sativa Japonica Group

Class: Carbohydrate biosynthesis. Proteins placed by automatic annotation (unreviewed entries).

Member: phosphoribulokinase (EC 2.7.1.19). Genes: Os04g0596900 (C7J1V7), Os02g0698000 (Q6Z8F4)
  D-ribulose 5-phosphate + ATP = D-ribulose 1,5-bisphosphate + ADP + H(+) [RHEA:19365]
Other members. Genes: U5KQE0
